Intestinal immune network for IgA production - Danio rerio (zebrafish)
KEGG pathway dre04672
Organism: Danio rerio (zebrafish) (Eukaryotes > Animals > Fishes > Cypriniformes)
Derived from the reference map by orthology, which does not show that the pathway is active here.
Class: Organismal Systems > Immune system

The intestine is the largest lymphoid tissue in the body. One striking feature of intestinal immunity is its ability to generate great amounts of noninflammatory immunoglobulin A (IgA) antibodies that serve as the first line of defense against microorganisms. The basic map of IgA production includes induction of mucosal B cells in the Peyer's patches, circulation through the bloodstream and homing to intestinal mucosa of IgA-commited plasma cells, and local antibody production for export across the intestinal membranes. Multiple cytokines, including TGF-{beta}, IL-10, IL-4, IL-5, and IL-6, are required to promote IgA class switching and terminal differentiation process of the B cells. Secreted IgA promotes immune exclusion by entrapping dietary antigens and microorganisms in the mucus and functions for neutralization of toxins and pathogenic microbes.

Interactions and regulation
103908881 [CD80] activates si:dkey-1h24.6 by binding.
tnfsf13 activates tnfrsf13b and tnfrsf17 by binding.
tnfsf13b activates tnfrsf13b and tnfrsf17 by binding.
cxcl12a/cxcl12b binds cxcr4b/cxcr4a.
ccl25a/ccl25b binds ccr9b/ccr9a.
cd40lg activates cd40 by binding.

Genes
map3k14a (100004261): mitogen-activated protein kinase kinase kinase 14 [K04466; EC 2.7.11.25]
ccr9b (100006078): C-C chemokine receptor type 9 [K04184]
tnfsf13 (100149404): tumor necrosis factor ligand superfamily member 13 [K05475]
si:dkey-1h24.6 (100151365): CD28 antigen [K06470]
il4 (100188894): interleukin-4 precursor [K05430]
cd40 (100270764): tumor necrosis factor receptor superfamily member 5 precursor [K03160]
itga4 (100331333): integrin alpha-4 isoform X1 [K06483]
ccl25a (100333914): C-C motif chemokine 25 [K13072]
il6 (100885851): interleukin-6 precursor [K05405]
103908881: CD80 antigen [K05412]
mhc2dhb (103911540): uncharacterized protein LOC103911540 precursor [K06752]
tnfrsf13b (103911891): tumor necrosis factor receptor superfamily member 13B [K05150]
tnfrsf17 (103911910): tumor necrosis factor receptor superfamily member 17 [K05153]
cxcr4b (114447): C-X-C chemokine receptor type 4b [K04189]
cxcr4a (140747): C-X-C chemokine receptor type 4a [K04189]
ccl27a (30268): C-C motif chemokine 27a isoform 2 precursor [K05513]
mhc2dcb (30763): major histocompatibility complex class II DCB precursor [K06752]
cxcl12a (352944): chemokine (C-X-C motif) ligand 12a (stromal cell-derived factor 1) precursor [K10031]
tgfb1a (359834): transforming growth factor, beta 1a precursor [K13375]
mhc2dga (368614): uncharacterized protein LOC368614 precursor [K06752]
mhc2dgb (368615): major histocompatibility complex class II DGB precursor [K06752]
mhc2daa (368878): major histocompatibility complex class II DAA precursor [K06752]
aicda (493784): activation-induced cytidine deaminase [K10989; EC 3.5.4.38]
ccr9a (553366): C-C chemokine receptor type 9a isoform X1 [K04184]
il10 (553957): interleukin-10 precursor [K05443]
tnfsf13b (561268): tumor necrosis factor ligand superfamily member 13B [K05476]
tgfb1b (563884): transforming growth factor beta-1 proprotein [K13375]
pigr (566471): polymeric immunoglobulin receptor [K13073]
mhc2d8.46a (571282): H-2 class II histocompatibility antigen, A-U alpha chain [K06752]
il15 (654826): interleukin-15 [K05433]
cd40lg (793819): CD40 ligand [K03161]
ccl27b (794616): C-C motif chemokine 27b precursor [K05513]
mhc2d8.35a1 (795595): H-2 class II histocompatibility antigen, A-Q alpha chain [K06752]
map3k14b (795766): mitogen-activated protein kinase kinase kinase 14 isoform X1 [K04466; EC 2.7.11.25]
ccl25b (795788): C-C motif chemokine 25b precursor [K13072]
itgb7 (797491): integrin beta-7 isoform X1 [K06590]
cxcl12b (799354): chemokine (C-X-C motif) ligand 12b (stromal cell-derived factor 1) precursor [K10031]
